Organism: Caulobacter endophyticus. Proteins placed by automatic annotation (unreviewed entries).

Sub-pathway: 2-hydroxy-3-oxobutyl phosphate from D-ribulose 5-phosphate
Step 1 of 1: 3,4-dihydroxy-2-butanone-4-phosphate synthase (EC 4.1.99.12); GTP cyclohydrolase II (EC 3.5.4.25). Genes: ribA (DDF67_24910, A0A2T9JEW5)
  D-ribulose 5-phosphate = (2S)-2-hydroxy-3-oxobutyl phosphate + formate + H(+) [RHEA:18457]
  GTP + 4 H2O = 2,5-diamino-6-hydroxy-4-(5-phosphoribosylamino)-pyrimidine + formate + 2 phosphate + 3 H(+) [RHEA:23704]

Sub-pathway: riboflavin from 2-hydroxy-3-oxobutyl phosphate and 5-amino-6-(D-ribitylamino)uracil
Step 1 of 2: 6,7-dimethyl-8-ribityllumazine synthase (EC 2.5.1.78). Genes: ribH (DDF67_23725, A0A2T9JEA8), ribH (DDF67_24915, A0A2T9JEW4)
  (2S)-2-hydroxy-3-oxobutyl phosphate + 5-amino-6-(D-ribitylamino)uracil = 6,7-dimethyl-8-(1-D-ribityl)lumazine + phosphate + 2 H2O + H(+) [RHEA:26152]

Not placed at a step:
Other members. Genes: ribD (DDF67_24900, A0A2T9JF03)

Pathway: riboflavin biosynthesis (cofactor biosynthesis) in Caulobacter endophyticus.
